One subsystem of EMBL GEMs Bacillus daliensis CGMCC 1 10369, a genome-scale metabolic model of Bacillus daliensis CGMCC 1 10369: 21 reactions and 34 genes.
The model file names no subsystems; reactions are grouped by the subsystem or pathway that their identifiers have in BiGG, VMH, KEGG or MetaCyc, so a group may be only a fragment of its pathway.

1. Alcohol dehydrogenase (ethanol, NADP), EC 1.1.1.1, 1.1.1.184, 1.1.1.2
   Ethanol + NADP+ <-> Acetaldehyde + H+ + NADPH  (cytosol)
   Genes: WP_090842529.1

2. Enolase, EC 4.2.1.11
   D-Glycerate 2-phosphate <-> H2O + Phosphoenolpyruvate  (cytosol)
   Genes: WP_090843832.1

3. Pyruvate kinase, EC 2.7.1.40
   ADP + H+ + Phosphoenolpyruvate -> ATP + Pyruvate  (cytosol)
   Genes: WP_090841191.1

4. L-lactate dehydrogenase, EC 1.1.1.27
   L-Lactate + NAD+ <-> H+ + NADH + Pyruvate  (cytosol)
   Genes: WP_090840754.1

5. Pyruvate dehydrogenase, EC 2.3.1.12
   CoA + NAD+ + Pyruvate -> Acetyl-CoA + CO2 + NADH  (cytosol)
   Genes: (WP_090839686.1 and WP_090839689.1 and WP_090839691.1) or (WP_090839685.1 and WP_090839686.1 and WP_090839689.1 and WP_090839691.1)

6. Glycine-cleavage complex, EC 1.8.1.4
   NAD+ + Dihydrolipolprotein -> H+ + NADH + Lipoylprotein  (cytosol)
   Genes: WP_090839691.1

7. Phosphoglycerate mutase, EC 5.4.2.12
   D-Glycerate 2-phosphate <-> 3-Phospho-D-glycerate  (cytosol)
   Genes: WP_090841647.1 or WP_090842006.1

8. Fructose-bisphosphate aldolase, EC 4.1.2.13
   D-Fructose 1,6-bisphosphate <-> Dihydroxyacetone phosphate + Glyceraldehyde 3-phosphate  (cytosol)
   Genes: WP_090843773.1 or WP_090844244.1

9. Triose-phosphate isomerase, EC 5.3.1.1
   Dihydroxyacetone phosphate <-> Glyceraldehyde 3-phosphate  (cytosol)
   Genes: WP_090843830.1

10. Glyceraldehyde-3-phosphate dehydrogenase, EC 1.2.1.59
   Glyceraldehyde 3-phosphate + NAD+ + Phosphate <-> 3-Phospho-D-glyceroyl phosphate + H+ + NADH  (cytosol)
   Genes: WP_090843828.1

11. Glyceraldehyde-3-phosphate dehydrogenase (NAD(P)+) (phosphorylating), EC 1.2.1.59
   3-Phospho-D-glyceroyl phosphate + H+ + NADPH -> Glyceraldehyde 3-phosphate + NADP+ + Phosphate  (cytosol)
   Genes: WP_090841216.1

12. Fructose-bisphosphatase, EC 3.1.3.11
   D-Fructose 1,6-bisphosphate + H2O -> D-Fructose 6-phosphate + Phosphate  (cytosol)
   Genes: WP_090844029.1

13. Phosphofructokinase, EC 2.7.1.11
   ATP + D-Fructose 6-phosphate -> ADP + D-Fructose 1,6-bisphosphate + H+  (cytosol)
   Genes: WP_090840336.1 or WP_090841189.1 or WP_090843772.1

14. Glucose-6-phosphate isomerase, EC 5.3.1.9
   D-Glucose 6-phosphate <-> D-Fructose 6-phosphate  (cytosol)
   Genes: WP_090843084.1

15. Glucose-6-phosphate phosphatase, EC 3.1.3.9
   D-Glucose 6-phosphate + H2O -> D-Glucose + Phosphate  (cytosol)
   Genes: WP_090844013.1 or WP_090844024.1

16. Hexokinase (D-glucose:ATP), EC 2.7.1.2
   ATP + D-Glucose -> ADP + D-Glucose 6-phosphate + H+  (cytosol)
   Genes: WP_090840747.1 or WP_090843060.1 or WP_090843801.1 or WP_090844797.1

17. 1,4-alpha-glucan branching enzyme (glycogen -> bglycogen), EC 2.4.1.18
   Glycogen -> Branching glycogen  (cytosol)
   Genes: WP_090843203.1

18. Glycogen debranching enzyme (bglycogen -> glycogen), EC 2.4.1.18
   Branching glycogen -> Glycogen  (cytosol)

19. Glycogen phosphorylase
   Glycogen + Phosphate -> D-Glucose 1-phosphate  (cytosol)
   Genes: WP_090843199.1 or WP_090843203.1

20. Glucose-1-phosphate adenylyltransferase, EC 2.7.7.27
   ATP + D-Glucose 1-phosphate + H+ -> ADPglucose + Diphosphate  (cytosol)
   Genes: WP_090839586.1 or WP_090843201.1 or WP_090843202.1

21. Glycogen synthase (ADPGlc), EC 2.4.1.21
   ADPglucose -> ADP + Glycogen + H+  (cytosol)
   Genes: WP_090839601.1 or WP_090840435.1 or WP_090843200.1

Genes: WP_090842529.1, WP_090843832.1, WP_090843773.1, WP_090844244.1, WP_090844029.1, WP_090844013.1, WP_090844024.1, WP_090843828.1, WP_090841216.1, WP_090839691.1, WP_090843203.1, WP_090843199.1, WP_090839601.1, WP_090840435.1, WP_090843200.1, WP_090839586.1, WP_090843201.1, WP_090843202.1, WP_090840747.1, WP_090843060.1, WP_090843801.1, WP_090844797.1, WP_090840754.1, WP_090839686.1, WP_090839689.1, WP_090839685.1, WP_090840336.1, WP_090841189.1, WP_090843772.1, WP_090843084.1, WP_090841647.1, WP_090842006.1, WP_090841191.1, WP_090843830.1

Subsystem: Glycolysis / Gluconeogenesis